Tetrahydrofolate biosynthesis in Bactrocera dorsalis

Class: Cofactor biosynthesis. Proteins placed by automatic annotation (unreviewed entries).

Sub-pathway: 5,6,7,8-tetrahydrofolate from 7,8-dihydrofolate
Step 1 of 1: dihydrofolate reductase (EC 1.5.1.3). Genes: LOC105229594 (A0A6I9V825), LOC105231540 (A0A6I9VE13)
  (6S)-5,6,7,8-tetrahydrofolate + NADP(+) = 7,8-dihydrofolate + NADPH + H(+) [RHEA:15009]
